Valine, leucine and isoleucine biosynthesis - Roseinatronobacter sp. S2
KEGG pathway pbae00290
Organism: Roseinatronobacter sp. S2 (Prokaryotes > Bacteria > Alphaproteobacteria > Roseinatronobacter)
Derived from the reference map by orthology, which does not show that the pathway is active here.
Class: Metabolism > Amino acid metabolism

Valine/isoleucine biosynthesis, pyruvate => valine / 2-oxobutanoate => isoleucine (module M00019, complete in this genome):
1. Pyruvate => (S)-2-Acetolactate. (S)-2-Acetolactate + CO2 <=> 2 Pyruvate (R00226, EC 2.2.1.6). Catalysed by acetolactate synthase I/II/III large subunit: P8S53_02500, P8S53_03155, P8S53_15405; acetolactate synthase I/III small subunit: ilvN (P8S53_15400).
2. (S)-2-Acetolactate <=> 3-Hydroxy-3-methyl-2-oxobutanoic acid (R05071, EC 1.1.1.86). Catalysed by ketol-acid reductoisomerase: ilvC (P8S53_07395).
3. 3-Hydroxy-3-methyl-2-oxobutanoic acid <=> (R)-2,3-Dihydroxy-3-methylbutanoate. (R)-2,3-Dihydroxy-3-methylbutanoate + NADP+ <=> 3-Hydroxy-3-methyl-2-oxobutanoic acid + NADPH + H+ (R04440, EC 1.1.1.86). Catalysed by ketol-acid reductoisomerase: ilvC.
* Alternative to steps 2-3: (S)-2-Acetolactate => (R)-2,3-Dihydroxy-3-methylbutanoate. (R)-2,3-Dihydroxy-3-methylbutanoate + NADP+ <=> (S)-2-Acetolactate + NADPH + H+ (R04439, EC 1.1.1.86). Catalysed by ketol-acid reductoisomerase: ilvC.
4. (R)-2,3-Dihydroxy-3-methylbutanoate => 3-Methyl-2-oxobutanoic acid. (R)-2,3-Dihydroxy-3-methylbutanoate <=> 3-Methyl-2-oxobutanoic acid + H2O (R04441, EC 4.2.1.9). Catalysed by dihydroxy-acid dehydratase: ilvD (P8S53_01325).
5. 3-Methyl-2-oxobutanoic acid => L-Valine. L-Valine + 2-Oxoglutarate <=> 3-Methyl-2-oxobutanoic acid + L-Glutamate (R01214, EC 2.6.1.42). Catalysed by branched-chain amino acid aminotransferase: P8S53_12870, P8S53_13195.
6. New starting compound: 2-Oxobutanoate => (S)-2-Aceto-2-hydroxybutanoate. Pyruvate + 2-Oxobutanoate <=> (S)-2-Aceto-2-hydroxybutanoate + CO2 (R08648, EC 2.2.1.6). Catalysed by acetolactate synthase I/II/III large subunit: P8S53_02500, P8S53_03155, P8S53_15405; acetolactate synthase I/III small subunit: ilvN.
7. (S)-2-Aceto-2-hydroxybutanoate <=> (R)-3-Hydroxy-3-methyl-2-oxopentanoate (R05069, EC 1.1.1.86). Catalysed by ketol-acid reductoisomerase: ilvC.
8. (R)-3-Hydroxy-3-methyl-2-oxopentanoate <=> (R)-2,3-Dihydroxy-3-methylpentanoate. (R)-2,3-Dihydroxy-3-methylpentanoate + NADP+ <=> (R)-3-Hydroxy-3-methyl-2-oxopentanoate + NADPH + H+ (R05068, EC 1.1.1.86). Catalysed by ketol-acid reductoisomerase: ilvC.
9. (R)-2,3-Dihydroxy-3-methylpentanoate => (S)-3-Methyl-2-oxopentanoic acid. (R)-2,3-Dihydroxy-3-methylpentanoate <=> (S)-3-Methyl-2-oxopentanoic acid + H2O (R05070, EC 4.2.1.9). Catalysed by dihydroxy-acid dehydratase: ilvD.
10. (S)-3-Methyl-2-oxopentanoic acid => L-Isoleucine. L-Isoleucine + 2-Oxoglutarate <=> (S)-3-Methyl-2-oxopentanoic acid + L-Glutamate (R02199, EC 2.6.1.42). Catalysed by branched-chain amino acid aminotransferase: P8S53_12870, P8S53_13195.

Leucine biosynthesis, 2-oxoisovalerate => 2-oxoisocaproate (module M00432, complete in this genome):
1. 3-Methyl-2-oxobutanoic acid + Acetyl-CoA => alpha-Isopropylmalate. alpha-Isopropylmalate + CoA <=> Acetyl-CoA + 3-Methyl-2-oxobutanoic acid + H2O (R01213, EC 2.3.3.13). Catalysed by 2-isopropylmalate synthase: cimA (P8S53_07940), P8S53_09865.
2. alpha-Isopropylmalate <=> (2R,3S)-3-Isopropylmalate. alpha-Isopropylmalate <=> 2-Isopropylmaleate + H2O (R03968, EC 4.2.1.33). Catalysed by 3-isopropylmalate/(R)-2-methylmalate dehydratase large subunit: leuC (P8S53_01930); 3-isopropylmalate/(R)-2-methylmalate dehydratase small subunit: leuD (P8S53_01940). Then: (2R,3S)-3-Isopropylmalate <=> 2-Isopropylmaleate + H2O (R04001, EC 4.2.1.33). Catalysed by 3-isopropylmalate/(R)-2-methylmalate dehydratase large subunit: leuC; 3-isopropylmalate/(R)-2-methylmalate dehydratase small subunit: leuD.
3. (2R,3S)-3-Isopropylmalate => 4-Methyl-2-oxopentanoate. (2R,3S)-3-Isopropylmalate + NAD+ <=> (2S)-2-Isopropyl-3-oxosuccinate + NADH + H+ (R04426, EC 1.1.1.85). Catalysed by 3-isopropylmalate dehydrogenase: leuB (P8S53_09245). Then: 4-Methyl-2-oxopentanoate + CO2 <=> (2S)-2-Isopropyl-3-oxosuccinate (R01652). Non-enzymatic.

Isoleucine biosynthesis, pyruvate => 2-oxobutanoate (module M00535, partly present):
1. Pyruvate => (R)-2-Methylmalate. Reaction R07399. No gene is listed for this step.
2. (R)-2-Methylmalate => 2-Methylmaleate. (R)-2-Methylmalate <=> 2-Methylmaleate + H2O (R03896, EC 4.2.1.35). Catalysed by 3-isopropylmalate/(R)-2-methylmalate dehydratase large subunit: leuC; 3-isopropylmalate/(R)-2-methylmalate dehydratase small subunit: leuD.
3. 2-Methylmaleate => D-erythro-3-Methylmalate. 2-Methylmaleate + H2O <=> D-erythro-3-Methylmalate (R03898, EC 4.2.1.35). Catalysed by 3-isopropylmalate/(R)-2-methylmalate dehydratase large subunit: leuC; 3-isopropylmalate/(R)-2-methylmalate dehydratase small subunit: leuD.
4. D-erythro-3-Methylmalate => 2-Oxobutanoate. 2-Oxobutanoate + CO2 + NADH + H+ <=> D-erythro-3-Methylmalate + NAD+ (R00994, EC 1.1.1.85). Catalysed by 3-isopropylmalate dehydrogenase: leuB.

Further reactions:
* L-Threonine => 2-Oxobutanoate. L-Threonine <=> 2-Oxobutanoate + Ammonia (R00996, EC 4.3.1.19). Catalysed by threonine dehydratase: ilvA (P8S53_06655), P8S53_10925.
* L-Leucine <=> 4-Methyl-2-oxopentanoate. L-Leucine + 2-Oxoglutarate <=> 4-Methyl-2-oxopentanoate + L-Glutamate (R01090, EC 2.6.1.42). Catalysed by branched-chain amino acid aminotransferase: P8S53_12870, P8S53_13195.

Modules complete in this genome:
* Valine/isoleucine biosynthesis, pyruvate => valine / 2-oxobutanoate => isoleucine (M00019)
* Isoleucine biosynthesis, threonine => 2-oxobutanoate => isoleucine (M00570)
* Leucine biosynthesis, 2-oxoisovalerate => 2-oxoisocaproate (M00432)
